Paraburkholderia_fungorum_MAG_07_testmultiplegenomes (TheMEMOLab/SalmonMicrobialGenomeAtlas_SMGA): Tyrosine metabolism
Organism: Paraburkholderia fungorum
16 reactions and 44 genes.

reaction | equation | compartment | EC | gene rule | PMID
3,4-dihydroxyphenylacetate 2,3-dioxygenase | (3,4-dihydroxyphenyl)acetate + O2 -> 5-Carboxymethyl-2-hydroxymuconate semialdehyde + H+ | cytosol | 1.13.11.15 | Paraburkholderia_fungorum_MAG_07__testmultiplegenomes.RAST.CDS.3609 | -
4 carboxy 2 hydroxymuconate 6 semialdehyde dehydrogenase | 5-Carboxymethyl-2-hydroxymuconate semialdehyde + H2O + NAD+ -> 5-Carboxymethyl-2-hydroxymuconate + 2 H+ + NADH | cytosol | - | Paraburkholderia_fungorum_MAG_07__testmultiplegenomes.RAST.CDS.3610 | -
5 carboxymethyl 2 hydroxymuconate delta isomerase | 5-Carboxymethyl-2-hydroxymuconate <-> 5-Carboxy-2-oxohept-3-enedioate | cytosol | - | Paraburkholderia_fungorum_MAG_07__testmultiplegenomes.RAST.CDS.3608 | -
5 carboxy 2 oxohept 3 enedioate decarboxylation | 5-Carboxy-2-oxohept-3-enedioate + H+ -> 2-Hydroxyhepta-2-4-dienedioate + CO2 | cytosol | - | (Paraburkholderia_fungorum_MAG_07__testmultiplegenomes.RAST.CDS.3611 or Paraburkholderia_fungorum_MAG_07__testmultiplegenomes.RAST.CDS.3612) or (Paraburkholderia_fungorum_MAG_07__testmultiplegenomes.RAST.CDS.3612 or Paraburkholderia_fungorum_MAG_07__testmultiplegenomes.RAST.CDS.3611) | -
2-hydroxyhepta-2,4-diene-1,7-dioate isomerase | 2-Hydroxyhepta-2-4-dienedioate <-> 2-Oxohept-3-ene-1,7-dioate | cytosol | - | Paraburkholderia_fungorum_MAG_07__testmultiplegenomes.RAST.CDS.3611 or Paraburkholderia_fungorum_MAG_07__testmultiplegenomes.RAST.CDS.3612 | -
2-oxo-hept-3-ene-1,7-dioate hydratase | 2-Oxohept-3-ene-1,7-dioate + H2O -> 2,4-Dihydroxyhept-2-enedioate | cytosol | 4.2.1.- | Paraburkholderia_fungorum_MAG_07__testmultiplegenomes.RAST.CDS.3607 | -
2,4-dihydroxyhept-2-ene-1,7-dioic acid aldolase | 2,4-Dihydroxyhept-2-enedioate -> Pyruvate + Succinic semialdehyde | cytosol | 4.1.2, 4.1.2.52 | Paraburkholderia_fungorum_MAG_07__testmultiplegenomes.RAST.CDS.3606 | -
Fumarylacetoacetase | 4-fumarylacetoacetate(2-) + H2O -> Acetoacetate + Fumarate + H+ | cytosol | 3.7.1.2 | Paraburkholderia_fungorum_MAG_07__testmultiplegenomes.RAST.CDS.5369 or (Paraburkholderia_fungorum_MAG_07__testmultiplegenomes.RAST.CDS.1557 or Paraburkholderia_fungorum_MAG_07__testmultiplegenomes.RAST.CDS.1544 or Paraburkholderia_fungorum_MAG_07__testmultiplegenomes.RAST.CDS.1520 or Paraburkholderia_fungorum_MAG_07__testmultiplegenomes.RAST.CDS.5616 or Paraburkholderia_fungorum_MAG_07__testmultiplegenomes.RAST.CDS.5768 or Paraburkholderia_fungorum_MAG_07__testmultiplegenomes.RAST.CDS.8477 or Paraburkholderia_fungorum_MAG_07__testmultiplegenomes.RAST.CDS.8523 or Paraburkholderia_fungorum_MAG_07__testmultiplegenomes.RAST.CDS.8329 or Paraburkholderia_fungorum_MAG_07__testmultiplegenomes.RAST.CDS.5866 or Paraburkholderia_fungorum_MAG_07__testmultiplegenomes.RAST.CDS.2114) | -
Arogenate dehydrogenase (NAD+) | L-Arogenate + NAD+ <-> CO2 + NADH + L-tyrosine | cytosol | - | Paraburkholderia_fungorum_MAG_07__testmultiplegenomes.RAST.CDS.9303 | -
Tyrosine Transaminase | 2-Oxoglutarate + L-tyrosine <-> 3-(4-hydroxyphenyl)pyruvate + L-glutamate | cytosol | 2.6.1.1, 2.6.1.5, 2.6.1.57 | (Paraburkholderia_fungorum_MAG_07__testmultiplegenomes.RAST.CDS.740 or Paraburkholderia_fungorum_MAG_07__testmultiplegenomes.RAST.CDS.807) or Paraburkholderia_fungorum_MAG_07__testmultiplegenomes.RAST.CDS.807 or Paraburkholderia_fungorum_MAG_07__testmultiplegenomes.RAST.CDS.807 or (Paraburkholderia_fungorum_MAG_07__testmultiplegenomes.RAST.CDS.3446 or Paraburkholderia_fungorum_MAG_07__testmultiplegenomes.RAST.CDS.807 or Paraburkholderia_fungorum_MAG_07__testmultiplegenomes.RAST.CDS.4847 or Paraburkholderia_fungorum_MAG_07__testmultiplegenomes.RAST.CDS.3666 or Paraburkholderia_fungorum_MAG_07__testmultiplegenomes.RAST.CDS.4003 or Paraburkholderia_fungorum_MAG_07__testmultiplegenomes.RAST.CDS.702 or Paraburkholderia_fungorum_MAG_07__testmultiplegenomes.RAST.CDS.243 or Paraburkholderia_fungorum_MAG_07__testmultiplegenomes.RAST.CDS.1014 or Paraburkholderia_fungorum_MAG_07__testmultiplegenomes.RAST.CDS.8135 or Paraburkholderia_fungorum_MAG_07__testmultiplegenomes.RAST.CDS.5666 or Paraburkholderia_fungorum_MAG_07__testmultiplegenomes.RAST.CDS.3502 or Paraburkholderia_fungorum_MAG_07__testmultiplegenomes.RAST.CDS.5185 or Paraburkholderia_fungorum_MAG_07__testmultiplegenomes.RAST.CDS.4402) or (Paraburkholderia_fungorum_MAG_07__testmultiplegenomes.RAST.CDS.9302 and (Paraburkholderia_fungorum_MAG_07__testmultiplegenomes.RAST.CDS.5762 or Paraburkholderia_fungorum_MAG_07__testmultiplegenomes.RAST.CDS.6132)) | -
4-Hydroxyphenylpyruvate:Oxygen Oxidoreductase | 3-(4-hydroxyphenyl)pyruvate + O2 -> CO2 + homogentisate | cytosol | 1.13.11.27 | Paraburkholderia_fungorum_MAG_07__testmultiplegenomes.RAST.CDS.3027 or Paraburkholderia_fungorum_MAG_07__testmultiplegenomes.RAST.CDS.9132 or Paraburkholderia_fungorum_MAG_07__testmultiplegenomes.RAST.CDS.2396 | -
Homogentisate:Oxygen 1, 2-Oxidoreductase (Decyclizing) | homogentisate + O2 -> 4-maleylacetoacetate + H+ | cytosol | 1.13.11.5 | Paraburkholderia_fungorum_MAG_07__testmultiplegenomes.RAST.CDS.5368 | -
prephenate dehydrogenase | NAD+ + Prephenate -> 3-(4-hydroxyphenyl)pyruvate + CO2 + NADH | cytosol | 1.3.1.12 | Paraburkholderia_fungorum_MAG_07__testmultiplegenomes.RAST.CDS.9303 or Paraburkholderia_fungorum_MAG_07__testmultiplegenomes.RAST.CDS.9304 | -
PrephenateNADP+ oxidoreductase(decarboxylating) | NADP+ + Prephenate -> 3-(4-hydroxyphenyl)pyruvate + CO2 + NADPH | cytosol | 1.3.1.13 | Paraburkholderia_fungorum_MAG_07__testmultiplegenomes.RAST.CDS.9303 | -
S-Formylglutathione Hydralase | S-formylglutathionate(1-) + H2O -> Formate + Reduced glutathione + H+ | cytosol | - | Paraburkholderia_fungorum_MAG_07__testmultiplegenomes.RAST.CDS.3318 or Paraburkholderia_fungorum_MAG_07__testmultiplegenomes.RAST.CDS.4076 | -
Tyramine:Oxygen Oxidoreductase (Deaminating) (Flavin-Containing) (Cytosol) | H2O + O2 + Tyramine -> (4-hydroxyphenyl)acetaldehyde + Hydrogen peroxide + Ammonium | cytosol | 1.4.3.21, 1.4.3.22, 1.4.3.4 | Paraburkholderia_fungorum_MAG_07__testmultiplegenomes.RAST.CDS.290 | -